A KEGG organism pathway
Organism: Yersinia rohdei (Prokaryotes > Bacteria > Enterobacteria > Yersinia)
Projected from a reference pathway through KEGG orthologs, so not all of it need apply to this organism.

Genes:
  lacZ (CH64_189): beta-galactosidase [K01190; EC 3.2.1.23]
  chb (CH64_3752): chitobiase [K12373; EC 3.2.1.52]

Name of this pathway: Other glycan degradation - Yersinia rohdei
KEGG pathway yro00511
Class: Metabolism > Glycan biosynthesis and metabolism
